Organism: Mycetocola zhujimingii. Proteins placed by automatic annotation (unreviewed entries).

Sub-pathway: chorismate from D-erythrose 4-phosphate and phosphoenolpyruvate
Step 1 of 7: 3-deoxy-7-phosphoheptulonate synthase (EC 2.5.1.54). Genes: DF223_00220 (A0A2U1TG20)
  D-erythrose 4-phosphate + phosphoenolpyruvate + H2O = 7-phospho-2-dehydro-3-deoxy-D-arabino-heptonate + phosphate [RHEA:14717]
Step 2 of 7: 3-dehydroquinate synthase (EC 4.2.3.4). Genes: aroB (DF223_01190, A0A2U1TGJ4)
  7-phospho-2-dehydro-3-deoxy-D-arabino-heptonate = 3-dehydroquinate + phosphate [RHEA:21968]
Step 3 of 7: 3-dehydroquinate dehydratase (EC 4.2.1.10). Genes: aroQ (DF223_14795, A0A2U1TAI6), aroQ (DF223_01185, A0A2U1TGU0)
  3-dehydroquinate = 3-dehydroshikimate + H2O [RHEA:21096]
Step 5 of 7: shikimate kinase (EC 2.7.1.71). Genes: aroK (DF223_01195, A0A2U1TI89)
  shikimate + ATP = 3-phosphoshikimate + ADP + H(+) [RHEA:13121]
Step 6 of 7: 3-phosphoshikimate 1-carboxyvinyltransferase (EC 2.5.1.19). Genes: aroA (DF223_07160, A0A2U1TEQ7)
  3-phosphoshikimate + phosphoenolpyruvate = 5-O-(1-carboxyvinyl)-3-phosphoshikimate + phosphate [RHEA:21256]
Step 7 of 7: chorismate synthase (EC 4.2.3.5). Genes: aroC (DF223_01200, A0A2U1TGJ0)
  5-O-(1-carboxyvinyl)-3-phosphoshikimate = chorismate + phosphate [RHEA:21020]

Pathway: chorismate biosynthesis (metabolic intermediate biosynthesis) in Mycetocola zhujimingii.
